Organism: Ureibacillus sinduriensis BLB-1 = JCM 15800. Proteins placed by automatic annotation (unreviewed entries).

Member: acyl phosphate:glycerol-3-phosphate acyltransferase (EC 2.3.1.275). Genes: plsY (CD33_14505, A0A0A3HRB9), plsY (CD33_07705, A0A0A3IMJ0)
  an acyl phosphate + sn-glycerol 3-phosphate = a 1-acyl-sn-glycero-3-phosphate + phosphate [RHEA:34075]
Member: phosphate acyltransferase (EC 2.3.1.274). Genes: plsX (CD33_17760, A0A0A3HUA1)
  a fatty acyl-[ACP] + phosphate = an acyl phosphate + holo-[ACP] [RHEA:42292]

Pathway: phospholipid metabolism (lipid metabolism) in Ureibacillus sinduriensis BLB-1 = JCM 15800.
